Protoporphyrin-IX biosynthesis in Acinetobacter ursingii ANC 3649

Class: Porphyrin-containing compound metabolism. Proteins placed by automatic annotation (unreviewed entries).

Sub-pathway: 5-aminolevulinate from L-glutamyl-tRNA(Glu)
Step 1 of 2: glutamyl-tRNA reductase (EC 1.2.1.70). Genes: hemA (F942_01431, N9DB57)
  (S)-4-amino-5-oxopentanoate + tRNA(Glu) + NADP(+) = L-glutamyl-tRNA(Glu) + NADPH + H(+) [RHEA:12344]
Step 2 of 2: glutamate-1-semialdehyde 2,1-aminomutase (EC 5.4.3.8). Genes: hemL (F942_02628, N9DE48)
  (S)-4-amino-5-oxopentanoate = 5-aminolevulinate [RHEA:14265]

Sub-pathway: coproporphyrinogen-III from 5-aminolevulinate
Step 1 of 4: porphobilinogen synthase (EC 4.2.1.24). Genes: F942_01300 (N9C2G5)
  2 5-aminolevulinate = porphobilinogen + 2 H2O + H(+) [RHEA:24064]
Step 2 of 4: hydroxymethylbilane synthase (EC 2.5.1.61). Genes: hemC (F942_00676, N9DJ79)
  4 porphobilinogen + H2O = hydroxymethylbilane + 4 NH4(+) [RHEA:13185]
Step 3 of 4: uroporphyrinogen-III synthase (EC 4.2.1.75). Genes: F942_00677 (N9DD13)
  hydroxymethylbilane = uroporphyrinogen III + H2O [RHEA:18965]
Step 4 of 4: uroporphyrinogen decarboxylase (EC 4.1.1.37). Genes: hemE (F942_01765, N9DFQ1)
  uroporphyrinogen III + 4 H(+) = coproporphyrinogen III + 4 CO2 [RHEA:19865]

Sub-pathway: protoporphyrinogen-IX from coproporphyrinogen-III (AdoMet route)
Step 1 of 1: coproporphyrinogen dehydrogenase (EC 1.3.98.3). Genes: F942_00084 (N9DE54)
  coproporphyrinogen III + 2 S-adenosyl-L-methionine = protoporphyrinogen IX + 2 5'-deoxyadenosine + 2 L-methionine + 2 CO2 [RHEA:15425]

Sub-pathway: protoporphyrin-IX from protoporphyrinogen-IX
Step 1 of 1. Genes: F942_01255 (N9C2A5)
  protoporphyrinogen IX + 3 A = protoporphyrin IX + 3 AH2 [RHEA:62000]
